L-lysine degradation via saccharopine pathway in Sphingobacterium paludis

Class: Amino-acid degradation. Proteins placed by automatic annotation (unreviewed entries).

Sub-pathway: glutaryl-CoA from L-lysine
Step 6 of 6: dihydrolipoyllysine-residue succinyltransferase (EC 2.3.1.61). Genes: B0I21_106284 (A0A4R7D0X0)
  N(6)-[(R)-dihydrolipoyl]-L-lysyl-[protein] + succinyl-CoA = N(6)-[(R)-S(8)-succinyldihydrolipoyl]-L-lysyl-[protein] + CoA [RHEA:15213]
